A KEGG organism pathway
Organism: Legionella fallonii (Prokaryotes > Bacteria > other Gammaproteobacteria > Legionella)
Genes are placed on KEGG's reference pathway by orthology. The organism may not use every step.

Reaction sequence 1:
Step 1: L-Glutamate => 4-Aminobutanoate. L-Glutamate <=> 4-Aminobutanoate + CO2 (R00261, EC 4.1.1.15). Catalysed by glutamate decarboxylase: GAD (LFA_3289).
Step 2: 4-Aminobutanoate <=> Succinate semialdehyde. 4-Aminobutanoate + 2-Oxoglutarate <=> Succinate semialdehyde + L-Glutamate (R01648, EC 2.6.1.19). Catalysed by 4-aminobutyrate aminotransferase / (S)-3-amino-2-methylpropionate transaminase / 5-aminovalerate transaminase: LFA_0342.
Step 3: Succinate semialdehyde => Succinate. Succinate semialdehyde + NAD+ + H2O <=> Succinate + NADH + H+ (R00713, EC 1.2.1.16). Catalysed by succinate-semialdehyde dehydrogenase / glutarate-semialdehyde dehydrogenase: ssdA (LFA_2610). Alternatively: Succinate semialdehyde + NADP+ + H2O <=> Succinate + NADPH + H+ (R00714, EC 1.2.1.16, 1.2.1.79). Catalysed by succinate-semialdehyde dehydrogenase / glutarate-semialdehyde dehydrogenase: ssdA.

Further reactions:
* L-Glutamate <=> Ammonia + 2-Oxoglutarate. L-Glutamate + NAD+ + H2O <=> 2-Oxoglutarate + Ammonia + NADH + H+ (R00243, EC 1.4.1.2). Catalysed by glutamate dehydrogenase: LFA_1637.
* L-Glutamate => L-Glutamine. ATP + L-Glutamate + Ammonia <=> ADP + Orthophosphate + L-Glutamine (R00253, EC 6.3.1.2). Catalysed by glutamine synthetase: glnA (LFA_1288), glnA (LFA_3111).
* L-Glutamine => Ammonia + L-Glutamate. L-Glutamine + H2O <=> L-Glutamate + Ammonia (R00256, EC 3.5.1.2, 6.3.5.5). Catalysed by glutaminase: glsA (LFA_0617); carbamoyl-phosphate synthase large subunit: LFA_0593, carB (LFA_2561); carbamoyl-phosphate synthase small subunit: carA (LFA_2224); phosphoribosylformylglycinamidine synthase subunit PurQ / glutaminase: purQ (LFA_1690).
* L-Glutamine => Carbamoyl phosphate. 2 ATP + L-Glutamine + HCO3- + H2O <=> 2 ADP + Orthophosphate + L-Glutamate + Carbamoyl phosphate (R00575, EC 6.3.5.5). Catalysed by carbamoyl-phosphate synthase large subunit: LFA_0593, carB; carbamoyl-phosphate synthase small subunit: carA.
* L-Glutamine => D-Glucosamine 6-phosphate. L-Glutamine + D-Fructose 6-phosphate <=> L-Glutamate + D-Glucosamine 6-phosphate (R00768, EC 2.6.1.16). Catalysed by glutamine---fructose-6-phosphate transaminase (isomerizing): glmS (LFA_3566).
* L-Glutamine => 5-Phosphoribosylamine. 5-Phosphoribosylamine + Diphosphate + L-Glutamate <=> L-Glutamine + 5-Phospho-alpha-D-ribose 1-diphosphate + H2O (R01072, EC 2.4.2.14). Catalysed by amidophosphoribosyltransferase: purF (LFA_1688).
* (S)-1-Pyrroline-5-carboxylate <=> L-Glutamate. (S)-1-Pyrroline-5-carboxylate + NAD+ + 2 H2O <=> L-Glutamate + NADH + H+ (R00707, EC 1.2.1.88). Catalysed by RHH-type transcriptional regulator, proline utilization regulon repressor / proline dehydrogenase / delta 1-pyrroline-5-carboxylate dehydrogenase: LFA_1703.
* (S)-1-Pyrroline-5-carboxylate <=> L-Glutamate. (S)-1-Pyrroline-5-carboxylate + NADP+ + 2 H2O <=> L-Glutamate + NADPH + H+ (R00708, EC 1.2.1.88). Catalysed by RHH-type transcriptional regulator, proline utilization regulon repressor / proline dehydrogenase / delta 1-pyrroline-5-carboxylate dehydrogenase: LFA_1703.
* Pyruvate => L-Alanine. L-Alanine + NAD+ + H2O <=> Pyruvate + Ammonia + NADH + H+ (R00396, EC 1.4.1.1). Catalysed by alanine dehydrogenase: ald (LFA_0998).
* L-Aspartate <=> Oxaloacetate. L-Aspartate + 2-Oxoglutarate <=> Oxaloacetate + L-Glutamate (R00355, EC 2.6.1.1). Catalysed by aspartate aminotransferase: aspC (LFA_0094), LFA_0130.
* L-Aspartate => Oxaloacetate. L-Aspartate + H2O + Oxygen <=> Oxaloacetate + Ammonia + Hydrogen peroxide (R00357, EC 1.4.3.16). Catalysed by L-aspartate oxidase: nadB (LFA_0841).
* L-Asparagine => L-Aspartate. L-Asparagine + H2O <=> L-Aspartate + Ammonia (R00485, EC 3.5.1.1). Catalysed by L-asparaginase: ansA (LFA_3605).
* L-Aspartate <=> L-Asparagine. ATP + L-Aspartate + L-Glutamine + H2O <=> AMP + Diphosphate + L-Asparagine + L-Glutamate (R00578, EC 6.3.5.4). Catalysed by asparagine synthase (glutamine-hydrolysing): LFA_0805.
* L-Aspartate => N6-(1,2-Dicarboxyethyl)-AMP. GTP + IMP + L-Aspartate <=> GDP + Orthophosphate + N6-(1,2-Dicarboxyethyl)-AMP (R01135, EC 6.3.4.4). Catalysed by adenylosuccinate synthase: purA (LFA_2638).
* N6-(1,2-Dicarboxyethyl)-AMP => Fumarate. N6-(1,2-Dicarboxyethyl)-AMP <=> Fumarate + AMP (R01083, EC 4.3.2.2). Catalysed by adenylosuccinate lyase: purB (LFA_0842).
* L-Aspartate => N-Carbamoyl-L-aspartate. Carbamoyl phosphate + L-Aspartate <=> Orthophosphate + N-Carbamoyl-L-aspartate (R01397, EC 2.1.3.2). Catalysed by aspartate carbamoyltransferase catalytic subunit: pyrB (LFA_3398).
* L-Aspartate => N-(L-Arginino)succinate. ATP + L-Citrulline + L-Aspartate <=> AMP + Diphosphate + N-(L-Arginino)succinate (R01954, EC 6.3.4.5). Catalysed by argininosuccinate synthase: argG (LFA_0147).
* N-(L-Arginino)succinate => Fumarate. N-(L-Arginino)succinate <=> Fumarate + L-Arginine (R01086, EC 4.3.2.1). Catalysed by argininosuccinate lyase: LFA_0146.

The pathway described above: Alanine, aspartate and glutamate metabolism - Legionella fallonii
KEGG pathway lfa00250
Class: Metabolism > Amino acid metabolism

Modules complete in this genome:
* GABA (gamma-Aminobutyrate) shunt (M00027)
